A KEGG organism pathway
Organism: Streptomyces roseirectus (Prokaryotes > Bacteria > Actinomycetota > Streptomyces)
Projected from a reference pathway through KEGG orthologs, so not all of it need apply to this organism.

Reactions:
- Propanoyl-CoA <=> Propenoyl-CoA. Propanoyl-CoA + Oxygen <=> Propenoyl-CoA + Hydrogen peroxide (R12356, EC 1.3.3.6). Catalysed by acyl-CoA oxidase: IAG44_23670, IAG44_35880.
- Propenoyl-CoA <=> 3-Hydroxypropionyl-CoA. 3-Hydroxypropionyl-CoA <=> Propenoyl-CoA + H2O (R03045, EC 4.2.1.17). Catalysed by enoyl-CoA hydratase: IAG44_11860; 3-hydroxyacyl-CoA dehydrogenase / enoyl-CoA hydratase / 3-hydroxybutyryl-CoA epimerase: IAG44_06315.
- 3-Oxopropanoate => Acetyl-CoA. 3-Oxopropanoate + CoA + NAD+ <=> Acetyl-CoA + CO2 + NADH + H+ (R00705, EC 1.2.1.18, 1.2.1.27). Catalysed by malonate-semialdehyde dehydrogenase (acetylating) / methylmalonate-semialdehyde dehydrogenase: mmsA (IAG44_26435).
- 3-Oxopropanoate => Acetyl-CoA. 3-Oxopropanoate + CoA + NADP+ <=> Acetyl-CoA + CO2 + NADPH + H+ (R00706, EC 1.2.1.18). Catalysed by malonate-semialdehyde dehydrogenase (acetylating) / methylmalonate-semialdehyde dehydrogenase: mmsA.
- beta-Alanine <=> 3-Oxopropanoate. beta-Alanine + 2-Oxoglutarate <=> 3-Oxopropanoate + L-Glutamate (R00908, EC 2.6.1.19, 2.6.1.55). Catalysed by 4-aminobutyrate aminotransferase: IAG44_07635; 4-aminobutyrate aminotransferase / (S)-3-amino-2-methylpropionate transaminase / 5-aminovalerate transaminase: IAG44_01790, gabT (IAG44_10765); taurine---2-oxoglutarate transaminase: IAG44_18360.
- beta-Alanine => Pantothenate. ATP + (R)-Pantoate + beta-Alanine <=> AMP + Diphosphate + Pantothenate (R02473, EC 6.3.2.1). Catalysed by pantoate--beta-alanine ligase: IAG44_17290.
- L-Aspartate => beta-Alanine. L-Aspartate <=> beta-Alanine + CO2 (R00489, EC 4.1.1.15). Catalysed by glutamate decarboxylase: IAG44_38180.
- 5,6-Dihydrouracil <=> 3-Ureidopropionate. 5,6-Dihydrouracil + H2O <=> 3-Ureidopropionate (R02269, EC 3.5.2.2). Catalysed by dihydropyrimidinase: hydA (IAG44_07620).
- 3-Ureidopropionate <=> beta-Alanine. 3-Ureidopropionate + H2O <=> beta-Alanine + CO2 + Ammonia (R00905, EC 3.5.1.6). Catalysed by beta-ureidopropionase: IAG44_07625, IAG44_07640; beta-ureidopropionase / N-carbamoyl-L-amino-acid hydrolase: IAG44_24690.
- 3-Aminopropanal => beta-Alanine. 3-Aminopropanal + NAD+ + H2O <=> beta-Alanine + NADH + H+ (R00904, EC 1.2.1.3). Catalysed by aldehyde dehydrogenase (NAD+): IAG44_17455, IAG44_28515, IAG44_36410, IAG44_02745, IAG44_14760.
- 4-Aminobutyraldehyde => 4-Aminobutanoate. 4-Aminobutyraldehyde + NAD+ + H2O <=> 4-Aminobutanoate + NADH + H+ (R02549, EC 1.2.1.3). Catalysed by aldehyde dehydrogenase (NAD+): IAG44_17455, IAG44_28515, IAG44_36410, IAG44_02745, IAG44_14760.

The pathway described above: beta-Alanine metabolism - Streptomyces roseirectus
KEGG pathway sroi00410
Class: Metabolism > Metabolism of other amino acids
